Tricarboxylic acid cycle in Nelumbo nucifera

Class: Carbohydrate metabolism. Proteins placed by automatic annotation (unreviewed entries).

Sub-pathway: succinate from succinyl-CoA (ligase route)
Step 1 of 1: succinate--CoA ligase (ADP-forming) (EC 6.2.1.5). Genes: LOC104586082 (A0A1U7YR97), LOC104600926 (A0A1U8AJH8), LOC104602835 (A0A1U8APZ6), HUJ06_026916 (A0A822XZI3), HUJ06_007474 (A0A822YXD2)
  succinate + ATP + CoA = succinyl-CoA + ADP + phosphate [RHEA:17661]

Sub-pathway: fumarate from succinate (eukaryal route)
Step 1 of 1: succinate dehydrogenase (EC 1.3.5.1). Genes: LOC104595705 (A0A1U7ZS49), LOC104601877 (A0A1U8A8K2), LOC104607007 (A0A1U8AS67), HUJ06_023139 (A0A822XRT0)
  a quinone + succinate = fumarate + a quinol [RHEA:40523]
